Pyridoxal 5'-phosphate salvage in Scandinavium goeteborgense

Class: Cofactor metabolism. Proteins placed by automatic annotation (unreviewed entries).

Sub-pathway: pyridoxal 5'-phosphate from pyridoxine 5'-phosphate
Step 1 of 1: pyridoxal 5'-phosphate synthase (EC 1.4.3.5). Genes: pdxH (EC847_103396, A0A4R6EMI7)
  pyridoxine 5'-phosphate + O2 = pyridoxal 5'-phosphate + H2O2 [RHEA:15149]
  pyridoxamine 5'-phosphate + O2 + H2O = pyridoxal 5'-phosphate + H2O2 + NH4(+) [RHEA:15817]
